# WBP1L
Organism: Homo sapiens
Evidence: text mining, prediction, high-throughput screens or automatic expansion of pathway diagrams; not curated as such by hand
Identifier: Q9NX94
Protein name: WW domain binding protein 1-like

Text-mined or predicted regulation:
- Transcription factors without a cited paper, each regulates transcription of WBP1L: CEBPA, CTCF, ESR1, ETS1, FOS, GATA2, GATA3, MITF, STAT1, TFAP2C [PAZAR, DoRothEA confidence D]; CEBPZ, FOXK2, IKZF1, LEF1, SNAI2, ZNF592 [ReMap, DoRothEA confidence D]; E2F1 [RegNetwork, TRED, DoRothEA confidence D]; ELF1, STAT3 [ENCODE-proximal]; FOXA1 [HOCOMOCO, JASPAR, PAZAR, DoRothEA confidence C]; FOXP1 [JASPAR, PAZAR, DoRothEA confidence C]; HNF4A [HOCOMOCO, PAZAR, DoRothEA confidence C]; NR4A1 [HOCOMOCO, ReMap, DoRothEA confidence C]; ZNF263 [ENCODE-proximal, PAZAR, DoRothEA confidence D]